# Protein translocation > nucleus > nucleocytoplasmic transport > nuclear pore complex (NPC) > outer ring > scaffold nucleoporin (NUP107)

Organism: Cardamine hirsuta
Source: MapMan bin assignment (PLAZA 5.0)

Genes assigned to this bin (1):
- CARHR088980

Identifier: 23.5.1.1.1.2
Parent bin: Protein translocation > nucleus > nucleocytoplasmic transport > nuclear pore complex (NPC) > outer ring
